PpGpp biosynthesis in Gordonia aichiensis NBRC 108223

Class: Purine metabolism. Proteins placed by automatic annotation (unreviewed entries).

Sub-pathway: ppGpp from GTP
Step 1 of 2: GTP diphosphokinase (EC 2.7.6.5). Genes: relA (GOACH_05_01490, L7KHB3)
  GTP + ATP = guanosine 3'-diphosphate 5'-triphosphate + AMP [RHEA:22088]
